Regulon: Tp57577_TGAC_v2_gene7592 targets
Species: Trifolium pratense
Database: PlantRegMap
Method: promoter motif matches that lie in conserved elements or pass the FunTFBS conservation filter

Targets with a functional binding site (FunTFBS) (38):
Tp57577_TGAC_v2_gene32136, Tp57577_TGAC_v2_gene6671, Tp57577_TGAC_v2_gene37194, Tp57577_TGAC_v2_gene13102, Tp57577_TGAC_v2_gene22875, Tp57577_TGAC_v2_gene5778, Tp57577_TGAC_v2_gene18551, Tp57577_TGAC_v2_gene18619, Tp57577_TGAC_v2_gene3143, Tp57577_TGAC_v2_gene10370, Tp57577_TGAC_v2_gene23482, Tp57577_TGAC_v2_gene12905, Tp57577_TGAC_v2_gene18719, Tp57577_TGAC_v2_gene24825, Tp57577_TGAC_v2_gene2116, Tp57577_TGAC_v2_gene13464, Tp57577_TGAC_v2_gene9348, Tp57577_TGAC_v2_gene6017, Tp57577_TGAC_v2_gene38445, Tp57577_TGAC_v2_gene38818, Tp57577_TGAC_v2_gene8981, Tp57577_TGAC_v2_gene23765, Tp57577_TGAC_v2_gene2641, Tp57577_TGAC_v2_gene33765, Tp57577_TGAC_v2_gene33996,
Tp57577_TGAC_v2_gene3588, Tp57577_TGAC_v2_gene17190, Tp57577_TGAC_v2_gene6533, Tp57577_TGAC_v2_gene18259, Tp57577_TGAC_v2_gene35586, Tp57577_TGAC_v2_gene30686, Tp57577_TGAC_v2_gene26451, Tp57577_TGAC_v2_gene28376, Tp57577_TGAC_v2_gene30683, Tp57577_TGAC_v2_gene15369, Tp57577_TGAC_v2_gene13503, Tp57577_TGAC_v2_gene15484, Tp57577_TGAC_v2_gene27108

Targets with a motif in a conserved element (103):
Tp57577_TGAC_v2_gene10210, Tp57577_TGAC_v2_gene10489, Tp57577_TGAC_v2_gene10581, Tp57577_TGAC_v2_gene10770, Tp57577_TGAC_v2_gene11533, Tp57577_TGAC_v2_gene11693, Tp57577_TGAC_v2_gene11942, Tp57577_TGAC_v2_gene12392, Tp57577_TGAC_v2_gene12778, Tp57577_TGAC_v2_gene12969, Tp57577_TGAC_v2_gene13064, Tp57577_TGAC_v2_gene13150, Tp57577_TGAC_v2_gene14026, Tp57577_TGAC_v2_gene14068, Tp57577_TGAC_v2_gene14269, Tp57577_TGAC_v2_gene14456, Tp57577_TGAC_v2_gene1500, Tp57577_TGAC_v2_gene1524, Tp57577_TGAC_v2_gene15438, Tp57577_TGAC_v2_gene15540, Tp57577_TGAC_v2_gene15543, Tp57577_TGAC_v2_gene1575, Tp57577_TGAC_v2_gene15788, Tp57577_TGAC_v2_gene16137, Tp57577_TGAC_v2_gene16257,
Tp57577_TGAC_v2_gene17008, Tp57577_TGAC_v2_gene17356, Tp57577_TGAC_v2_gene19517, Tp57577_TGAC_v2_gene19721, Tp57577_TGAC_v2_gene19829, Tp57577_TGAC_v2_gene20294, Tp57577_TGAC_v2_gene20997, Tp57577_TGAC_v2_gene21386, Tp57577_TGAC_v2_gene21427, Tp57577_TGAC_v2_gene21603, Tp57577_TGAC_v2_gene2209, Tp57577_TGAC_v2_gene22896, Tp57577_TGAC_v2_gene23054, Tp57577_TGAC_v2_gene23322, Tp57577_TGAC_v2_gene23594, Tp57577_TGAC_v2_gene2415, Tp57577_TGAC_v2_gene24194, Tp57577_TGAC_v2_gene24298, Tp57577_TGAC_v2_gene25644, Tp57577_TGAC_v2_gene25693, Tp57577_TGAC_v2_gene2629, Tp57577_TGAC_v2_gene26309, Tp57577_TGAC_v2_gene26537, Tp57577_TGAC_v2_gene27098, Tp57577_TGAC_v2_gene2713,
Tp57577_TGAC_v2_gene27935, Tp57577_TGAC_v2_gene2812, Tp57577_TGAC_v2_gene28948, Tp57577_TGAC_v2_gene29753, Tp57577_TGAC_v2_gene30194, Tp57577_TGAC_v2_gene3042, Tp57577_TGAC_v2_gene3053, Tp57577_TGAC_v2_gene30749, Tp57577_TGAC_v2_gene31625, Tp57577_TGAC_v2_gene31672, Tp57577_TGAC_v2_gene3215, Tp57577_TGAC_v2_gene32733, Tp57577_TGAC_v2_gene32796, Tp57577_TGAC_v2_gene32848, Tp57577_TGAC_v2_gene32907, Tp57577_TGAC_v2_gene33728, Tp57577_TGAC_v2_gene33802, Tp57577_TGAC_v2_gene33876, Tp57577_TGAC_v2_gene34588, Tp57577_TGAC_v2_gene34788, Tp57577_TGAC_v2_gene34923, Tp57577_TGAC_v2_gene34976, Tp57577_TGAC_v2_gene35046, Tp57577_TGAC_v2_gene35233, Tp57577_TGAC_v2_gene35709,
Tp57577_TGAC_v2_gene36607, Tp57577_TGAC_v2_gene37408, Tp57577_TGAC_v2_gene37727, Tp57577_TGAC_v2_gene37765, Tp57577_TGAC_v2_gene37781, Tp57577_TGAC_v2_gene37816, Tp57577_TGAC_v2_gene37839, Tp57577_TGAC_v2_gene37936, Tp57577_TGAC_v2_gene38109, Tp57577_TGAC_v2_gene38450, Tp57577_TGAC_v2_gene38729, Tp57577_TGAC_v2_gene38741, Tp57577_TGAC_v2_gene38938, Tp57577_TGAC_v2_gene39080, Tp57577_TGAC_v2_gene39567, Tp57577_TGAC_v2_gene39752, Tp57577_TGAC_v2_gene40351, Tp57577_TGAC_v2_gene4137, Tp57577_TGAC_v2_gene4749, Tp57577_TGAC_v2_gene5003, Tp57577_TGAC_v2_gene5122, Tp57577_TGAC_v2_gene5572, Tp57577_TGAC_v2_gene5962, Tp57577_TGAC_v2_gene6865, Tp57577_TGAC_v2_gene6916,
Tp57577_TGAC_v2_gene8181, Tp57577_TGAC_v2_gene8988, Tp57577_TGAC_v2_gene9050
